Organism: Aspergillus awamori. Proteins placed by automatic annotation (unreviewed entries).

Member: molybdopterin-synthase adenylyltransferase (EC 2.7.7.80); molybdopterin synthase sulfurtransferase (EC 2.8.1.11). Genes: uba4 (AAWM_02095, A0A401KIJ6)
  [molybdopterin-synthase sulfur-carrier protein]-C-terminal Gly-Gly + ATP + H(+) = [molybdopterin-synthase sulfur-carrier protein]-C-terminal Gly-Gly-AMP + diphosphate [RHEA:43616]
  [molybdopterin-synthase sulfur-carrier protein]-C-terminal Gly-Gly-AMP + S-sulfanyl-L-cysteinyl-[cysteine desulfurase] + AH2 = [molybdopterin-synthase sulfur-carrier protein]-C-terminal-Gly-aminoethanethioate + L-cysteinyl-[cysteine desulfurase] + A + AMP + 2 H(+) [RHEA:48612]
Member: tRNA carboxymethyluridine synthase (EC 2.3.1.311). Genes: AAWM_07589 (A0A401KZM7)
  uridine(34) in tRNA + acetyl-CoA + S-adenosyl-L-methionine + H2O = 5-(carboxymethyl)uridine(34) in tRNA + 5'-deoxyadenosine + L-methionine + CoA + 2 H(+) [RHEA:61020]
Other members. Genes: NCS2 (AAWM_01923, A0A401KI75), AAWM_03741 (A0A401KNN4), AAWM_06817 (A0A401KXI4), NCS6 (AAWM_09704, A0A401L5L4), AAWM_09786 (A0A401L5Q6), AAWM_10816 (A0A401L8N0), URM1 (AAWM_10916, A0A401L8Y6), AAWM_10915 (A0A401L986)

Pathway: 5-methoxycarbonylmethyl-2-thiouridine-tRNA biosynthesis (trna modification) in Aspergillus awamori.
